MapMan bin: RNA biosynthesis > RNA polymerase II-dependent transcription > transcription co-activation > TAF module shared with SAGA/TFIId complexes > component TAF5
Species: Actinidia chinensis
Database: MapMan bin assignment (PLAZA 5.0)
Identifier: 15.3.4.1.1
Parent bin: RNA biosynthesis > RNA polymerase II-dependent transcription > transcription co-activation > TAF module shared with SAGA/TFIId complexes

Genes assigned to this bin (4):
Actinidia10511 Actinidia13189 Actinidia22297 Actinidia36729
